L-tryptophan degradation via kynurenine pathway in Trichophyton rubrum CBS 118892

Class: Amino-acid degradation. Proteins placed by automatic annotation (unreviewed entries).

Sub-pathway: L-kynurenine from L-tryptophan
Step 2 of 2: arylformamidase (EC 3.5.1.9). Genes: TERG_08428 (F2T0U0)
  N-formyl-L-kynurenine + H2O = L-kynurenine + formate + H(+) [RHEA:13009]
